(R)-pantothenate biosynthesis in Acidithiobacillus thiooxidans ATCC 19377

Class: Cofactor biosynthesis. Proteins placed by automatic annotation (unreviewed entries).

Sub-pathway: (R)-pantoate from 3-methyl-2-oxobutanoate
Step 1 of 2: 3-methyl-2-oxobutanoate hydroxymethyltransferase (EC 2.1.2.11). Genes: panB (GCD22_01158, A0A543Q7M8)
  (6R)-5,10-methylene-5,6,7,8-tetrahydrofolate + 3-methyl-2-oxobutanoate + H2O = 2-dehydropantoate + (6S)-5,6,7,8-tetrahydrofolate [RHEA:11824]

Sub-pathway: beta-alanine from L-aspartate
Step 1 of 1: aspartate 1-decarboxylase (EC 4.1.1.11). Genes: panD (GCD22_00123, A0A543Q078)
  L-aspartate + H(+) = beta-alanine + CO2 [RHEA:19497]

Sub-pathway: (R)-pantothenate from (R)-pantoate and beta-alanine
Step 1 of 1: pantoate--beta-alanine ligase (AMP-forming) (EC 6.3.2.1). Genes: panC (GCD22_01157, A0A5P9XNJ3)
  (R)-pantoate + beta-alanine + ATP = (R)-pantothenate + AMP + diphosphate + H(+) [RHEA:10912]
